L-phenylalanine biosynthesis in Duncaniella muris

Class: Amino-acid biosynthesis. Proteins placed by automatic annotation (unreviewed entries).

Sub-pathway: phenylpyruvate from prephenate
Step 1 of 1: prephenate dehydratase (EC 4.2.1.51). Genes: C5O23_05180 (A0A2V1IKR4)
  prephenate + H(+) = 3-phenylpyruvate + CO2 + H2O [RHEA:21648]
